Organism: Vespula vulgaris. Proteins placed by automatic annotation (unreviewed entries).

Other members. Genes: HZH66_010283 (A0A834JPG8), HZH66_007464 (A0A834N540), HZH66_006166 (A0A834N9B5)

Pathway: protein sumoylation (protein modification) in Vespula vulgaris.
